# GSTT4
Organism: Homo sapiens
Evidence: text mining, prediction, high-throughput screens or automatic expansion of pathway diagrams; not curated as such by hand
Identifier: A0A1W2PR19
Protein name: Glutathione S-transferase theta-4

Text-mined or predicted regulation:
- Transcription factors without a cited paper, each regulates transcription of GSTT4: CEBPA [PAZAR, DoRothEA confidence D]

Intercellular roles and location: intracellular